Strigolactone biosynthesis

Organism: Arabidopsis halleri
Source: Plant Reactome R-AHA-5367729; GO: strigolactone biosynthetic process (GO:1901601)

Inferred computationally, by protein orthology, from the curated rice pathway; names of forms and residue numbers follow that pathway's proteins.

Parent pathway: Hormone signaling, transport, and metabolism; Strigolactone signaling

Steps (the source gives no order; links and order are inferred where one step's product is used by another):

1. beta-carotene [plastid stroma]->9-cis-beta-carotene [plastid stroma]
Inputs: beta-carotene
Outputs: 9-cis-beta-carotene
Location: plastid stroma
Catalyst: g01930, cis-trans isomerase activity (EC 5.2)
Leads to: step 2

2. 9-cis-beta-carotene [plastid stroma]->9-cis-10'-apo-beta-carotenal [plastid stroma]
Inputs: 9-cis-beta-carotene + O2
Outputs: 9-cis-10'-apo-beta-carotenal + beta-ionone
Location: plastid stroma
Catalyst: g28018, oxidoreductase activity, acting on single donors with incorporation of molecular oxygen, incorporation of two atoms of oxygen (EC 1.13.11)
Leads to: step 3

3. 9-cis-10'-apo-beta-carotenal [plastid stroma]->(2E,4E,6E)-7-hydroxy-4-methylhepta-2,4,6-trienal [plastid stroma]
Inputs: 9-cis-10'-apo-beta-carotenal + 2 O2
Outputs: (2E,4E,6E)-7-hydroxy-4-methylhepta-2,4,6-trienal + carlactone
Location: plastid stroma
Catalyst: g00686, oxidoreductase activity, acting on single donors with incorporation of molecular oxygen, incorporation of two atoms of oxygen (EC 1.13.11)

4. carlactone [cytosol]->strigolactone [cytosol]
Inputs: carlactone
Outputs: strigolactone
Location: cytosol
Catalyst: g28294, oxidoreductase activity, acting on paired donors, with incorporation or reduction of molecular oxygen, NAD(P)H as one donor, and incorporation of one atom of oxygen (EC 1.14.13)

Members (4): g00686, g01930, g28018, g28294